One subsystem of EMBL GEMs Rhodococcus pyridinivorans SB3094, a genome-scale metabolic model of Rhodococcus pyridinivorans SB3094: 3 reactions and 11 genes.
The model file names no subsystems; reactions are grouped by the subsystem or pathway that their identifiers have in BiGG, VMH, KEGG or MetaCyc, so a group may be only a fragment of its pathway.

reaction | equation | compartment | EC | gene rule | PMID
Acetyl-CoA synthase (propionate) | ATP + CoA + Propionate (n-C3:0) => AMP + Propanoyl-CoA + Diphosphate | cytosol | 6.2.1.17 | Y013_RS20060 or Y013_RS07070 or Y013_RS08445 or acs | -
Propionyl-CoA carboxylase | ATP + Bicarbonate + Propanoyl-CoA => ADP + H+ + (S)-Methylmalonyl-CoA + Phosphate | cytosol | 6.4.1.3 | (Y013_RS03460 and Y013_RS03465) or (Y013_RS03460 and Y013_RS07585) or (Y013_RS15205 and Y013_RS03465) or (Y013_RS06035 and Y013_RS15200) | -
(S)-Methylmalonate semialdehyde:NAD+ oxidoreductase (CoA-propanoylating) | CoA + NAD+ + (S)-Methylmalonate semialdehyde => CO2 + NADH + Propanoyl-CoA | cytosol | 1.2.1.27 | Y013_RS12555 | -

Subsystem: Propanoate metabolism